Organism: Sporosarcina newyorkensis. Proteins placed by automatic annotation (unreviewed entries).

Other members. Genes: SAMN04244570_1262 (A0A1T4XRK4)

Pathway: acetoin degradation (ketone degradation) in Sporosarcina newyorkensis.
